Oxalate degradation in Bradyrhizobium neotropicale

Class: Metabolic intermediate degradation. Proteins placed by automatic annotation (unreviewed entries).

Sub-pathway: CO(2) and formate from oxalate
Step 1 of 2: formyl-CoA transferase (EC 2.8.3.16). Genes: frc (AXW67_25925, A0A176YU63)
  formyl-CoA + oxalate = oxalyl-CoA + formate [RHEA:16545]
